phaeogem Ectocarpus subulatus: 3-phosphoinositide biosynthesis
Organism: Ectocarpus subulatus
5 reactions and 81 genes.

1. 2.7.8.11-RXN
   a CDP-diacylglycerol + myo-inositol => a 1-phosphatidyl-1D-myo-inositol + CMP + H+  (cytosol)
   Genes: (EsuBft819_12 and EsuBft1325_2) or (EsuBft819_12) or (EsuBft1325_2)

2. 1-phosphatidylinositol 3-kinase
   a 1-phosphatidyl-1D-myo-inositol + ATP => a 1-phosphatidyl-1D-myo-inositol 3-phosphate + ADP + H+  (cytosol)
   Genes: (EsuBft51_9) or (EsuBft51_8) or (EsuBft38_21) or (EsuBft51_7) or (EsuBft2590_2) or (EsuBft4481_2) or (EsuBft38_35) or (EsuBft441_15) or (EsuBft38_34) or (EsuBft51_9 and EsuBft51_8) or (EsuBft267_6) or (EsuBft1738_6) or (EsuBft38_36) or (EsuBft108_23) or (EsuBft2590_2 and EsuBft4481_2) or (EsuBft267_5) or (EsuBft38_22)

3. 1-phosphatidylinositol-3-phosphate 5-kinase
   a 1-phosphatidyl-1D-myo-inositol 3-phosphate + ATP => 1-phosphatidyl-1D-myo-inositol 3,5-bisphosphate + ADP + H+  (cytosol)
   Genes: (EsuBft889_8) or (EsuBft225_9) or (EsuBft32_10) or (EsuBft225_10) or (EsuBft415_7) or (EsuBft225_11)

4. 1-phosphatidylinositol 4-kinase
   a 1-phosphatidyl-1D-myo-inositol + ATP => ADP + H+ + a 1-phosphatidyl-1D-myo-inositol 4-phosphate  (cytosol)
   Genes: (EsuBft677_11) or (EsuBft688_4) or (EsuBft627_12) or (EsuBft64_22) or (EsuBft263_24) or (EsuBft1328_3) or (EsuBft1066_6) or (EsuBft640_5) or (EsuBft1452_5 and EsuBft1452_6 and EsuBft1452_7) or (EsuBft64_22 and EsuBft1066_6) or (EsuBft64_23) or (EsuBft263_25) or (EsuBft677_12) or (EsuBft1066_7) or (EsuBft64_25) or (EsuBft64_24)

5. 1-phosphatidylinositol-4-phosphate 5-kinase
   a 1-phosphatidyl-1D-myo-inositol 4-phosphate + ATP => a 1-phosphatidyl-1D-myo-inositol 4,5-bisphosphate + ADP + H+  (cytosol)
   Genes: (EsuBft658_2) or (EsuBft117_12) or (EsuBft299_13) or (EsuBft62_17) or (EsuBft1658_6) or (EsuBft329_8) or (EsuBft5133_3) or (EsuBft183_7) or (EsuBft225_15) or (EsuBft101_15) or (EsuBft47_12) or (EsuBft732_7) or (EsuBft2017_3) or (EsuBft487_12 and EsuBft1245_7) or (EsuBft5230_2 and EsuBft1095_2 and EsuBft200_21 and EsuBft2877_2 and EsuBft90_8 and EsuBft1677_6 and EsuBft1156_9 and EsuBft473_8 and EsuBft2982_7 and EsuBft2436_3 and EsuBft1435_3 and EsuBft2034_4 and EsuBft906_3 and EsuBft315_18 and EsuBft2166_5 and EsuBft3998_3 and EsuBft2493_6) or (EsuBft1373_4) or (EsuBft243_2) or (EsuBft225_9) or (EsuBft1373_3) or (EsuBft1373_5) or (EsuBft77_37) or (EsuBft77_36) or (EsuBft77_39) or (EsuBft77_38) or (EsuBft101_16)